Target: Prtg
Organism: Mus musculus (translated from human by orthology)
Identifier: Q2EY15
Protein name: Protogenin

Regulation collected from pathway and interaction resources:
Csf1r (Macrophage colony-stimulating factor 1 receptor) acts on Prtg [Cellinker; PMID 32589946]
Dnajb11 (DnaJ homolog subfamily B member 11) acts on Prtg [connectomeDB2020; PMID 20335479]
Hapln1 (Hyaluronan and proteoglycan link protein 1) acts on Prtg [Cellinker, Wojtowicz2020; PMID 32822567]
Icam5 (Intercellular adhesion molecule 5) acts on Prtg [Cellinker, ICELLNET, Wojtowicz2020; PMID 32822567]
Igfbp7 acts on Prtg [ICELLNET; PMID 32822567]
Igfbpl1 (Insulin-like growth factor-binding protein-like 1) acts on Prtg [ICELLNET; PMID 32822567]
Lrrtm2 (Leucine-rich repeat transmembrane neuronal protein 2) acts on Prtg [Cellinker, Wojtowicz2020; PMID 32822567]
Ltf (Lactotransferrin) acts on Prtg [ICELLNET; PMID 32822567]
Wfikkn2 (WAP, Kazal, immunoglobulin, Kunitz and NTR domain-containing protein 2) acts on Prtg [Cellinker, ICELLNET, Wojtowicz2020; PMID 32822567]
Ar (Androgen receptor) regulates transcription of Prtg [HTRIdb; PMID 20610535]
Foxp3 (Forkhead box protein P3) regulates transcription of Prtg [HTRIdb; PMID 20554955]